UDP-alpha-D-xylose biosynthesis in Marivirga sericea

Class: Nucleotide-sugar biosynthesis. Proteins placed by automatic annotation (unreviewed entries).

Other members. Genes: SAMN05661096_01394 (A0A1X7J8C5), SAMN05661096_01662 (A0A1X7JIQ8)
